A KEGG organism pathway
Organism: Scyliorhinus canicula (smaller spotted catshark) (Eukaryotes > Animals > other Vertebrates > Cartilaginous fishes)
Projected from a reference pathway through KEGG orthologs, so not all of it need apply to this organism.

## Interactions and regulation (reference wiring, genes placed by orthology)
* Key: -> activation, -| inhibition, => induced expression, =| repressed expression, --- binding, -+- dissociation, ..> indirect effect, -/- lost interaction, ... state change.
* L-Leucine -| sesn2
* sesn2 -| mios group (mios, seh1l, wdr24, wdr59, sec13, 119956533 [WDR24])
* mios group -| depdc5/nprl2
* depdc5/nprl2 -| rraga
* rraga --- rragca/119967184 [RRAGC_D]
* slc7a5 --- 119958936 [SLC3A2]/119958963 [SLC3A2]/119974520 [SLC3A2]
* AMP -> prkaa2/119970791 [PRKAA]
* prkaa2/119970791 [PRKAA] -> the complex of tsc1b/tsc2 + tbc1d7 (phosphorylation)
* prkaa2/119970791 [PRKAA] -| mtor (phosphorylation)
* the complex of tsc1b/tsc2 + tbc1d7 -| rheb/119958252 [RHEB]
* rheb/119958252 [RHEB] -> mtor
* mtor --- mlst8; telo2; rptor; tti1
* mtor -> clip1a; 119966291 [GRB10]; lpin1a/lpin2/119969615 [LPIN]; 119975115 [RPS6KB] (phosphorylation)
* mtor -| ulk1b/ulk2 (phosphorylation)
* telo2 --- tti1
* 119975115 [RPS6KB] -> eif4ba; rps6 (phosphorylation)
* the complex of stk11 + strada/119958972 [STRADB] + cab39l/cab39 -> prkaa2/119970791 [PRKAA] (phosphorylation)
* slc38a9 -> lamtor1 group (lamtor1, lamtor3, lamtor4, 119955802 [LAMTOR3])
* lamtor1 group -> the complex of rraga + rragca/119967184 [RRAGC_D]
* the complex of rraga + rragca/119967184 [RRAGC_D] -> mtor
* atp6v1ab group (atp6v1ab, atp6v1b2a, atp6v1c1a, atp6v1d, atp6v1f, atp6v1g1, atp6v1h, 119967979 [ATPeV1A], 119957324 [ATPeV1B], 119963812 [ATPeV1B], 119967561 [ATPeV1C], 119955254 [ATPeV1E], 119955523 [ATPeV1G], 119964818 [ATPeV1G]) -> lamtor1 group
* fnip1/119963329 [FNIP2] -> the complex of rraga + rragca/119967184 [RRAGC_D]
* rnf152 -| rraga (ubiquitination)
* wnt1 group (wnt1, wnt2bb, wnt4, wnt5b, wnt5a, wnt6b, wnt9a, wnt10a, wnt11, wnt16, 119955238 [WNT2], 119955593 [WNT7], 119954328 [WNT9], 119952469 [WNT11]) -> the complex of fzd3a group (fzd3a, fzd4, fzd8a, fzd9a, 119966374 [FZD1_7], 119954142 [FZD2], 119958868 [FZD5_8], 119972737 [FZD6], 119962246 [FZD9_10]) + lrp6/lrp5
* the complex of fzd3a group + lrp6/lrp5 -> dvl3b/119958330 [DVL]
* dvl3b/119958330 [DVL] -| gsk3ba/119974302 [GSK3B]
* gsk3ba/119974302 [GSK3B] -> the complex of tsc1b/tsc2 + tbc1d7 (phosphorylation)
* fzd3a group --- lrp6/lrp5
* ikbkb -| the complex of tsc1b/tsc2 + tbc1d7 (phosphorylation)
* ddit4 -> the complex of tsc1b/tsc2 + tbc1d7
* deptor/119969538 [DEPTOR] -| mtor
* ptenb -| Phosphatidylinositol-3,4,5-trisphosphate (phosphorylation)
* Phosphatidylinositol-3,4,5-trisphosphate -> pdpk1b
* pdpk1b -> akt1/akt3a/119958024 [AKT] (phosphorylation)
* akt1/akt3a/119958024 [AKT] -> chuk
* akt1/akt3a/119958024 [AKT] -| akt1s1; the complex of tsc1b/tsc2 + tbc1d7 (phosphorylation)
* akt1s1 -| rptor; mtor
* chuk -> mtor (phosphorylation)
* mtor --- rictora
* mtor -> rhoaa/rhocb/119973842 [RHOA]; prkcba/119953069 [PRKCA]; sgk1/si:ch211-195b13.1 (phosphorylation)
* rictora --- mapkap1; prr5b/119971624 [PRR5]
* igf1/119971004 [INS] -> igf1ra/119953562 [INSR]
* igf1ra/119953562 [INSR] -> 119952857 [GRB2]; irs1/119958275 [IRS1]
* 119952857 [GRB2] -> sos2/119970133 [SOS]
* sos2/119970133 [SOS] -> nras/119971816 [HRAS]
* nras/119971816 [HRAS] -> braf/raf1b
* braf/raf1b -> map2k1/map2k2a (phosphorylation)
* map2k1/map2k2a -> mapk1 (phosphorylation)
* mapk1 -> rps6ka1 group (rps6ka1, rps6ka2, 119952492 [RPS6KA], 119969227 [RPS6KA]) (phosphorylation)
* mapk1 -| the complex of tsc1b/tsc2 + tbc1d7 (phosphorylation)
* rps6ka1 group -| the complex of tsc1b/tsc2 + tbc1d7 (phosphorylation)
* irs1/119958275 [IRS1] -> pik3cb/pik3cd/pik3r3b (phosphorylation)
* pik3cb/pik3cd/pik3r3b -> Phosphatidylinositol-3,4,5-trisphosphate
* pik3cb/pik3cd/pik3r3b -> mtor (phosphorylation)
* 119966291 [GRB10] -| igf1ra/119953562 [INSR]
* 119975115 [RPS6KB] -| irs1/119958275 [IRS1] (phosphorylation)

## Genes
* 119955238: wingless-type MMTV integration site family, member 2 [K00182]
* wnt2bb (119978836): wingless-type MMTV integration site family, member 2 [K00182]
* wnt4 (119979749): wingless-type MMTV integration site family, member 4 [K00408]
* wnt5b (119954654): wingless-type MMTV integration site family, member 5 [K00444]
* wnt5a (119974014): wingless-type MMTV integration site family, member 5 [K00444]
* wnt6b (119962170): wingless-type MMTV integration site family, member 6 [K00445]
* 119955593: protein Wnt-7a-like [K00572]
* pik3cb (119976073): phosphatidylinositol-4,5-bisphosphate 3-kinase catalytic subunit alpha/beta/delta [K00922; EC 2.7.1.153]
* pik3cd (119979309): phosphatidylinositol-4,5-bisphosphate 3-kinase catalytic subunit alpha/beta/delta [K00922; EC 2.7.1.153]
* 119954328: wingless-type MMTV integration site family, member 9 [K01064]
* wnt9a (119972338): wingless-type MMTV integration site family, member 9 [K01064]
* ptenb (119979436): phosphatidylinositol-3,4,5-trisphosphate 3-phosphatase and dual-specificity protein phosphatase PTEN [K01110; EC 3.1.3.16, 3.1.3.48, 3.1.3.67]
* wnt10a (119962169): wingless-type MMTV integration site family, member 10 [K01357]
* 119952469: wingless-type MMTV integration site family, member 11 [K01384]
* wnt11 (119977737): wingless-type MMTV integration site family, member 11 [K01384]
* wnt16 (119955025): wingless-type MMTV integration site family, member 16 [K01558]
* atp6v1h (119972517): V-type H+-transporting ATPase subunit H [K02144]
* 119967979: V-type H+-transporting ATPase subunit A [K02145; EC 7.1.2.2]
* atp6v1ab (119977863): V-type H+-transporting ATPase subunit A [K02145; EC 7.1.2.2]
* atp6v1b2a (119950884): (RefSeq) V-type proton ATPase subunit B, kidney isoform [K02147]
* 119957324: V-type proton ATPase subunit B, brain isoform-like isoform X2 [K02147]
* 119963812: V-type proton ATPase subunit B, brain isoform isoform X1 [K02147]
* 119967561: V-type H+-transporting ATPase subunit C [K02148]
* atp6v1c1a (119972778): V-type H+-transporting ATPase subunit C [K02148]
* atp6v1d (119957446): V-type H+-transporting ATPase subunit D [K02149]
* 119955254: V-type H+-transporting ATPase subunit E [K02150]
* atp6v1f (119973465): V-type H+-transporting ATPase subunit F [K02151]
* 119955523: V-type H+-transporting ATPase subunit G [K02152]
* 119964818: V-type H+-transporting ATPase subunit G [K02152]
* atp6v1g1 (119976303): V-type H+-transporting ATPase subunit G [K02152]
* 119954142: frizzled 2 [K02235]
* fzd3a (119967671): frizzled 3 [K02329]
* 119958330: segment polarity protein dishevelled homolog DVL-2-like [K02353]
* dvl3b (119975797): segment polarity protein dishevelled homolog DVL-3 isoform X1 [K02353]
* fzd4 (119977486): frizzled 4 [K02354]
* 119958868: frizzled 5/8 [K02375]
* fzd8a (119966506): frizzled 5/8 [K02375]
* 119972737: frizzled 6 [K02376]
* 119966374: frizzled 1/7 [K02432]
* pik3r3b (119964550): phosphoinositide-3-kinase regulatory subunit alpha/beta/delta [K02649]
* 119953069: protein kinase C alpha type-like [K02677; EC 2.7.11.13]
* 119971816: GTPase HRas [K02833]
* 119962246: frizzled 9/10 [K02842]
* fzd9a (119974784): frizzled 9/10 [K02842]
* rps6 (119970267): small subunit ribosomal protein S6e [K02991]
* lrp6 (119954735): low density lipoprotein receptor-related protein 5/6 [K03068]
* lrp5 (119971898): low density lipoprotein receptor-related protein 5/6 [K03068]
* gsk3ba (119968922): (RefSeq) glycogen synthase kinase-3 beta isoform X1 [K03083; EC 2.7.11.26]
* 119974302: glycogen synthase kinase-3 beta-like [K03083; EC 2.7.11.26]
* sos2 (119953727): son of sevenless [K03099]
* 119970133: son of sevenless [K03099]
* wnt1 (119958104): wingless-type MMTV integration site family, member 1 [K03209]
* eif4ba (119958156): translation initiation factor 4B [K03258]
* 119952857: growth factor receptor-bound protein 2 [K04364]
* braf (119954723): (RefSeq) serine/threonine-protein kinase B-raf isoform X1 [K04365; EC 2.7.11.1]
* raf1b (119973970): (RefSeq) RAF proto-oncogene serine/threonine-protein kinase isoform X1 [K04366; EC 2.7.11.1]
* map2k1 (119974406): (RefSeq) dual specificity mitogen-activated protein kinase kinase 1 [K04368; EC 2.7.12.2]
* map2k2a (119953698): dual specificity mitogen-activated protein kinase kinase 2 isoform X1 [K04369; EC 2.7.12.2]
* 119955802: ragulator complex protein LAMTOR3 [K04370]
* lamtor3 (119963532): ragulator complex protein LAMTOR3 [K04370]
* mapk1 (119963834): (RefSeq) mitogen-activated protein kinase 1 [K04371; EC 2.7.11.24]
* 119952492: ribosomal protein S6 kinase alpha-6 isoform X1 [K04373; EC 2.7.11.1]
* rps6ka1 (119966427): ribosomal protein S6 kinase 2 alpha-like isoform X1 [K04373; EC 2.7.11.1]
* 119969227: ribosomal protein S6 kinase alpha-3 isoform X1 [K04373; EC 2.7.11.1]
* rps6ka2 (119972161): (RefSeq) ribosomal protein S6 kinase alpha-2 isoform X1 [K04373; EC 2.7.11.1]
* akt1 (119953622): (RefSeq) RAC-alpha serine/threonine-protein kinase isoform X1 [K04456; EC 2.7.11.1]
* 119958024: RAC-beta serine/threonine-protein kinase [K04456; EC 2.7.11.1]
* akt3a (119975499): (RefSeq) RAC-gamma serine/threonine-protein kinase isoform X1 [K04456; EC 2.7.11.1]
* chuk (119956019): (RefSeq) inhibitor of nuclear factor kappa-B kinase subunit alpha [K04467; EC 2.7.11.10]
* rhoaa (119955664): (RefSeq) rho-related GTP-binding protein RhoA-A [K04513]
* 119973842: transforming protein RhoA-like isoform X1 [K04513]
* rhocb (119978228): (RefSeq) rho-related GTP-binding protein RhoA-D [K04513]
* 119971004: insulin [K04526]
* 119953562: insulin receptor-like isoform X1 [K04527; EC 2.7.10.1]
* 119975115: ribosomal protein S6 kinase beta-1-like isoform X1 [K04688; EC 2.7.11.1]
* igf1ra (119956901): (RefSeq) insulin-like growth factor 1a receptor isoform X1 [K05087; EC 2.7.10.1]
* igf1 (119955181): insulin-like growth factor 1 [K05459]
* pdpk1b (119978305): 3-phosphoinositide-dependent protein kinase 1-like isoform X1 [K06276; EC 2.7.11.1]
* 119958936: 4F2 cell-surface antigen heavy chain-like [K06519]
* 119958963: 4F2 cell-surface antigen heavy chain-like [K06519]
* 119974520: 4F2 cell-surface antigen heavy chain-like [K06519]
* prkaa2 (119964632): (RefSeq) 5'-AMP-activated protein kinase catalytic subunit alpha-2 [K07198; EC 2.7.11.31]
* 119970791: 5'-AMP-activated protein kinase catalytic subunit alpha-1-like [K07198; EC 2.7.11.31]
* mtor (119979507): (RefSeq) serine/threonine-protein kinase mTOR isoform X1 [K07203; EC 2.7.11.1]
* rptor (119953723): regulatory associated protein of mTOR [K07204]
* tsc1b (119955563): tuberous sclerosis 1 [K07206]
* tsc2 (119979081): tuberous sclerosis 2 [K07207]
* 119958252: Ras homolog enriched in brain [K07208]
* rheb (119966553): Ras homolog enriched in brain [K07208]
* ikbkb (119957358): (RefSeq) LOW QUALITY PROTEIN: inhibitor of nuclear factor kappa-B kinase subunit beta [K07209; EC 2.7.11.10]
* stk11 (119953685): (RefSeq) serine/threonine-protein kinase STK11 isoform X1 [K07298; EC 2.7.11.1]
* nras (119978000): (RefSeq) GTPase NRas [K07828]
* mlst8 (119978782): target of rapamycin complex subunit LST8 [K08266]
* rictora (119970785): rapamycin-insensitive companion of mTOR [K08267]
* ulk2 (119975084): (RefSeq) serine/threonine-protein kinase ULK2 isoform X1 [K08269; EC 2.7.11.1]
* ddit4 (119956087): DNA-damage-inducible transcript 4 [K08270]
* strada (119954546): (RefSeq) STE20-related kinase adapter protein alpha isoform X1 [K08271]
* cab39l (119969252): calcium binding protein 39 [K08272]
* cab39 (119975424): calcium binding protein 39 [K08272]
* clip1a (119962066): (RefSeq) CAP-Gly domain-containing linker protein 1 isoform X1 [K10421]
* telo2 (119978515): telomere length regulation protein [K11137]
* si:ch211-195b13.1 (119965730): (RefSeq) STKc_SGK domain-containing protein [K13302; EC 2.7.11.1]
* sgk1 (119967197): (RefSeq) serine/threonine-protein kinase Sgk1 isoform X1 [K13302; EC 2.7.11.1]
* slc7a5 (119971245): solute carrier family 7 (L-type amino acid transporter), member 5 [K13780]
* sec13 (119973159): protein transport protein SEC13 [K14004]
* seh1l (119972244): nucleoporin SEH1 [K14299]
* slc38a9 (119962815): solute carrier family 38 (sodium-coupled neutral amino acid transporter), member 9 [K14995]
* rnf152 (119965749): E3 ubiquitin-protein ligase RNF152 [K15705; EC 2.3.2.27]
* lpin1a (119967551): phosphatidate phosphatase LPIN [K15728; EC 3.1.3.4]
* 119969615: phosphatidate phosphatase LPIN [K15728; EC 3.1.3.4]
* lpin2 (119972460): phosphatidate phosphatase LPIN [K15728; EC 3.1.3.4]
* 119958275: insulin receptor substrate 1 [K16172]
* irs1 (119975802): insulin receptor substrate 1 [K16172]
* akt1s1 (119956318): proline-rich AKT1 substrate 1 [K16184]
* rraga (119952426): Ras-related GTP-binding protein A/B [K16185]
* 119967184: Ras-related GTP-binding protein C/D [K16186]
* rragca (119967835): Ras-related GTP-binding protein C/D [K16186]
* 119958972: STE20-related kinase adapter protein alpha-like isoform X1 [K17532]
* prkcba (119979093): (RefSeq) protein kinase C, beta a isoform X1 [K19662; EC 2.7.11.13]
* 119966291: growth factor receptor-bound protein 10 [K20064]
* sesn2 (119965050): sestrin 2 [K20394]
* tbc1d7 (119966011): TBC1 domain family member 7 [K20396]
* lamtor1 (119977308): ragulator complex protein LAMTOR1 [K20397]
* lamtor4 (119958434): ragulator complex protein LAMTOR4 [K20399]
* fnip1 (119965325): folliculin-interacting protein 1 [K20400]
* 119963329: folliculin-interacting protein 2 [K20401]
* 119969538: DEP domain-containing mTOR-interacting protein [K20402]
* deptor (119972686): DEP domain-containing mTOR-interacting protein [K20402]
* tti1 (119969442): TELO2-interacting protein 1 [K20403]
* depdc5 (119963903): SEA/GATOR complex protein SEA1/DEPDC5 [K20404]
* nprl2 (119973173): nitrogen permease regulator 2 [K20405]
* mios (119966197): SEA/GATOR complex protein SEA4/MIOS [K20407]
* 119956533: SEA/GATOR complex protein SEA2/WDR24 [K20408]
* wdr24 (119978277): SEA/GATOR complex protein SEA2/WDR24 [K20408]
* wdr59 (119971446): SEA/GATOR complex protein SEA3/WDR59 [K20409]
* mapkap1 (119955713): target of rapamycin complex 2 subunit MAPKAP1/AVO1 [K20410]
* prr5b (119954704): proline-rich protein 5 [K20411]
* 119971624: proline-rich protein 5 [K20411]
* ulk1b (119969635): (RefSeq) serine/threonine-protein kinase ULK1 isoform X1 [K21357; EC 2.7.11.1]
* 119974328: LOW QUALITY PROTEIN: cytosolic arginine sensor for mTORC1 subunit 2-like [K23081]

This pathway is mTOR signaling pathway - Scyliorhinus canicula (smaller spotted catshark).
KEGG pathway scau04150
Class: Environmental Information Processing > Signal transduction
